Coenzyme metabolism > tetrapyrrol biosynthesis > siroheme biosynthesis
Sorghum bicolor, MapMan bin assignment (PLAZA 5.0)

Identifier: 7.12.3
Parent bin: Coenzyme metabolism > tetrapyrrol biosynthesis
Child terms with annotated genes: Coenzyme metabolism > tetrapyrrol biosynthesis > siroheme biosynthesis > uroporphyrinogen III methyltransferase (1); Coenzyme metabolism > tetrapyrrol biosynthesis > siroheme biosynthesis > sirohydrochlorin ferrochelatase (1)

Coenzyme metabolism > tetrapyrrol biosynthesis > siroheme biosynthesis > uroporphyrinogen III methyltransferase (1):
LOC8084878

Coenzyme metabolism > tetrapyrrol biosynthesis > siroheme biosynthesis > sirohydrochlorin ferrochelatase (1):
LOC8081646
